PLS1
Organism: Homo sapiens
Evidence: text mining, prediction, high-throughput screens or automatic expansion of pathway diagrams; not curated as such by hand
Identifier: Q14651
Protein name: Plastin-1

Text-mined or predicted regulation:
Transcription factors without a cited paper, each regulates transcription of PLS1: CDX2 [ReMap, DoRothEA confidence D]; CEBPA, ETS1, FOS, FOXP1, GATA3, RUNX1, TFAP2C [PAZAR, DoRothEA confidence D]; FOXA1 [ARACNe-GTEx, PAZAR, DoRothEA confidence D]

Intercellular roles and location: ecm, intracellular